Alanine, aspartate and glutamate metabolism - Arachis ipaensis
KEGG pathway aip00250
Organism: Arachis ipaensis (Eukaryotes > Plants > Eudicots > Pea family)
The steps and any description are KEGG's general ones. This genome's genes are matched to them by orthology.
Class: Metabolism > Amino acid metabolism

GABA (gamma-Aminobutyrate) shunt (module M00027, complete in this genome):
(1) L-Glutamate => 4-Aminobutanoate. L-Glutamate <=> 4-Aminobutanoate + CO2 (R00261, EC 4.1.1.15). Catalysed by glutamate decarboxylase: 107644071, 107638234, 107631418, 107609559.
(2) 4-Aminobutanoate <=> Succinate semialdehyde. 4-Aminobutanoate + Pyruvate <=> Succinate semialdehyde + L-Alanine (R10178, EC 2.6.1.96). Catalysed by 4-aminobutyrate---pyruvate transaminase: POP2 (107629579).
(3) Succinate semialdehyde => Succinate. Succinate semialdehyde + NAD+ + H2O <=> Succinate + NADH + H+ (R00713, EC 1.2.1.24). Catalysed by succinate-semialdehyde dehydrogenase, mitochondrial: ALDH5F1 (107612919).

Further reactions:
  L-Glutamate <=> Ammonia + 2-Oxoglutarate. L-Glutamate + NAD+ + H2O <=> 2-Oxoglutarate + Ammonia + NADH + H+ (R00243, EC 1.4.1.3). Catalysed by glutamate dehydrogenase (NAD(P)+): GDH1 (107604961), 107622556, 107629158.
  L-Glutamine + 2-Oxoglutarate => L-Glutamate. 2 L-Glutamate + NAD+ <=> L-Glutamine + 2-Oxoglutarate + NADH + H+ (R00093, EC 1.4.1.14). Catalysed by glutamate synthase (NADH): 107605257.
  L-Glutamate <=> Ammonia + 2-Oxoglutarate. L-Glutamate + NADP+ + H2O <=> 2-Oxoglutarate + Ammonia + NADPH + H+ (R00248, EC 1.4.1.3, 1.4.1.4). Catalysed by glutamate dehydrogenase (NAD(P)+): GDH1, 107622556, 107629158; glutamate dehydrogenase (NADP+): 107613330, 107617127.
  L-Glutamate => L-Glutamine. ATP + L-Glutamate + Ammonia <=> ADP + Orthophosphate + L-Glutamine (R00253, EC 6.3.1.2). Catalysed by glutamine synthetase: 107631250, 107638560, 107644115, 107637831.
  L-Glutamine => Ammonia + L-Glutamate. L-Glutamine + H2O <=> L-Glutamate + Ammonia (R00256, EC 6.3.5.5). Catalysed by carbamoyl-phosphate synthase large subunit: 107608728, 107629239, 107612624; carbamoyl-phosphate synthase small subunit: 107621640, 107623007.
  L-Glutamine => Carbamoyl phosphate. 2 ATP + L-Glutamine + HCO3- + H2O <=> 2 ADP + Orthophosphate + L-Glutamate + Carbamoyl phosphate (R00575, EC 6.3.5.5). Catalysed by carbamoyl-phosphate synthase large subunit: 107608728, 107629239, 107612624; carbamoyl-phosphate synthase small subunit: 107621640, 107623007.
  2-Oxoglutaramate => 2-Oxoglutarate. 2-Oxoglutaramate + H2O <=> 2-Oxoglutarate + Ammonia (R00269, EC 3.5.1.3). Catalysed by omega-amidase: 107623040.
  L-Glutamine => D-Glucosamine 6-phosphate. L-Glutamine + D-Fructose 6-phosphate <=> L-Glutamate + D-Glucosamine 6-phosphate (R00768, EC 2.6.1.16). Catalysed by glutamine---fructose-6-phosphate transaminase (isomerizing): GFAT (107635155).
  L-Glutamine => 5-Phosphoribosylamine. 5-Phosphoribosylamine + Diphosphate + L-Glutamate <=> L-Glutamine + 5-Phospho-alpha-D-ribose 1-diphosphate + H2O (R01072, EC 2.4.2.14). Catalysed by amidophosphoribosyltransferase: 107628827.
  (S)-1-Pyrroline-5-carboxylate <=> L-Glutamate. (S)-1-Pyrroline-5-carboxylate + NAD+ + 2 H2O <=> L-Glutamate + NADH + H+ (R00707, EC 1.2.1.88). Catalysed by 1-pyrroline-5-carboxylate dehydrogenase: ALDH12A1 (107633483).
  (S)-1-Pyrroline-5-carboxylate <=> L-Glutamate. (S)-1-Pyrroline-5-carboxylate + NADP+ + 2 H2O <=> L-Glutamate + NADPH + H+ (R00708, EC 1.2.1.88). Catalysed by 1-pyrroline-5-carboxylate dehydrogenase: ALDH12A1.
  L-Alanine <=> Pyruvate. L-Alanine + 2-Oxoglutarate <=> Pyruvate + L-Glutamate (R00258, EC 2.6.1.2). Catalysed by alanine transaminase: 107624761; glutamate--glyoxylate aminotransferase: AOAT2 (107643316).
  L-Alanine => Pyruvate. L-Alanine + Glyoxylate <=> Pyruvate + Glycine (R00369, EC 2.6.1.44). Catalysed by alanine-glyoxylate transaminase / (R)-3-amino-2-methylpropionate-pyruvate transaminase: AGT2 (107631121), 107639616, 107625848, 107644266; alanine-glyoxylate transaminase / serine-glyoxylate transaminase / serine-pyruvate transaminase: AGT (107608681); glutamate--glyoxylate aminotransferase: AOAT2.
  2-Oxosuccinamate => Oxaloacetate. 2-Oxosuccinamate + H2O <=> Oxaloacetate + Ammonia (R00348, EC 3.5.1.3). Catalysed by omega-amidase: 107623040.
  L-Aspartate <=> Oxaloacetate. L-Aspartate + 2-Oxoglutarate <=> Oxaloacetate + L-Glutamate (R00355, EC 2.6.1.1). Catalysed by aspartate aminotransferase, chloroplastic: ASP5 (107605400); aspartate aminotransferase, cytoplasmic: 107622437; aspartate aminotransferase, mitochondrial: ASP1 (107630035).
  L-Aspartate => Oxaloacetate. L-Aspartate + H2O + Oxygen <=> Oxaloacetate + Ammonia + Hydrogen peroxide (R00357, EC 1.4.3.16). Catalysed by L-aspartate oxidase: AO (107644041).
  L-Asparagine => L-Aspartate. L-Asparagine + H2O <=> L-Aspartate + Ammonia (R00485, EC 3.5.1.1). Catalysed by L-asparaginase / beta-aspartyl-peptidase: 107623228, 107605633, 107634844, 107606394.
  L-Aspartate <=> L-Asparagine. ATP + L-Aspartate + L-Glutamine + H2O <=> AMP + Diphosphate + L-Asparagine + L-Glutamate (R00578, EC 6.3.5.4). Catalysed by asparagine synthase (glutamine-hydrolysing): 107647834, 107605337, 107608886, 107617378, 107629702, 110266222.
  L-Aspartate => N6-(1,2-Dicarboxyethyl)-AMP. GTP + IMP + L-Aspartate <=> GDP + Orthophosphate + N6-(1,2-Dicarboxyethyl)-AMP (R01135, EC 6.3.4.4). Catalysed by adenylosuccinate synthase: 107639698, 107613685.
  N6-(1,2-Dicarboxyethyl)-AMP => Fumarate. N6-(1,2-Dicarboxyethyl)-AMP <=> Fumarate + AMP (R01083, EC 4.3.2.2). Catalysed by adenylosuccinate lyase: 107609122, 107612599.
  L-Aspartate => N-Carbamoyl-L-aspartate. Carbamoyl phosphate + L-Aspartate <=> Orthophosphate + N-Carbamoyl-L-aspartate (R01397, EC 2.1.3.2). Catalysed by aspartate carbamoyltransferase catalytic subunit: 107609061, 107631505.
  L-Aspartate => N-(L-Arginino)succinate. ATP + L-Citrulline + L-Aspartate <=> AMP + Diphosphate + N-(L-Arginino)succinate (R01954, EC 6.3.4.5). Catalysed by argininosuccinate synthase: 107639658.
  N-(L-Arginino)succinate => Fumarate. N-(L-Arginino)succinate <=> Fumarate + L-Arginine (R01086, EC 4.3.2.1). Catalysed by argininosuccinate lyase: 107606215, 107626766.

Compounds on the reference map, across all species:
Ammonia; Pyruvate; L-Glutamate; 2-Oxoglutarate; Oxaloacetate; L-Alanine; Succinate; L-Aspartate; L-Glutamine; Fumarate; L-Asparagine; Citrate; Carbamoyl phosphate; Succinate semialdehyde; 4-Aminobutanoate; D-Glucosamine 6-phosphate; D-Aspartate; N-Carbamoyl-L-aspartate; 2-Oxoglutaramate; N-Acetyl-L-aspartate; 2-Oxosuccinamate; 5-Phosphoribosylamine; N-(L-Arginino)succinate; N6-(1,2-Dicarboxyethyl)-AMP; (S)-1-Pyrroline-5-carboxylate; N-Acetylaspartylglutamate; beta-Citryl-L-glutamate; N-Acetylaspartylglutamylglutamate

Modules complete in this genome:
  GABA (gamma-Aminobutyrate) shunt (M00027)

Related pathways:
  Glycolysis / Gluconeogenesis; Citrate cycle (TCA cycle); Arginine biosynthesis; Purine metabolism; Pyrimidine metabolism; Glycine, serine and threonine metabolism; Monobactam biosynthesis; Lysine biosynthesis; Arginine and proline metabolism; Histidine metabolism; beta-Alanine metabolism; Cyanoamino acid metabolism; D-Amino acid metabolism; Glutathione metabolism; Amino sugar and nucleotide sugar metabolism; Pyruvate metabolism; Glyoxylate and dicarboxylate metabolism; Butanoate metabolism; C5-Branched dibasic acid metabolism; Nicotinate and nicotinamide metabolism; Pantothenate and CoA biosynthesis; Porphyrin metabolism; Nitrogen metabolism
